Pyrimidine synthesis in Citrobacter amalonaticus YG6
Subsystem of AGORA2 Citrobacter amalonaticus YG6, a genome-scale metabolic model of Citrobacter amalonaticus YG6, version 2.01. It holds 23 reactions and 20 genes.

reaction | equation | compartment | EC | gene rule | PMID
CBPS: Carbamoyl-Phosphate Synthase (Glutamine-Hydrolysing) | 2 ATP + L-glutamine + Water + Bicarbonate → 2 ADP + Carbamoyl phosphate + L-glutamate + 2 proton + hydrogenphosphate | cytosol | 6.3.5.5 | Citrobacter_amalonaticus_YG6__.RAST.CDS.3504 and Citrobacter_amalonaticus_YG6__.RAST.CDS.3503 | -
ASPCT: aspartate carbamoyltransferase | L-aspartate + Carbamoyl phosphate → N-Carbamoyl-L-aspartate + proton + hydrogenphosphate | cytosol | 2.1.3.2 | Citrobacter_amalonaticus_YG6__.RAST.CDS.965 or Citrobacter_amalonaticus_YG6__.RAST.CDS.964 | -
DHORTS: Dihydroorotase | (S)-dihydroorotate + Water ⇌ N-Carbamoyl-L-aspartate + proton | cytosol | 3.5.2.3 | Citrobacter_amalonaticus_YG6__.RAST.CDS.2539 | -
CTPS2: CTP Synthase (Glutamine) | ATP + L-glutamine + Water + UTP → ADP + CTP + L-glutamate + 2 proton + hydrogenphosphate | cytosol | 6.3.4.2 | Citrobacter_amalonaticus_YG6__.RAST.CDS.393 or Citrobacter_amalonaticus_YG6__.RAST.CDS.2633 | -
DHORD2: dihydoorotic acid dehydrogenase (quinone8) | (S)-dihydroorotate + Ubiquinone-8 → Orotate + Ubiquinol-8 | cytosol | 1.3.5.2 | Citrobacter_amalonaticus_YG6__.RAST.CDS.2341 | -
OROTPT: Orotidine-5-phosphate pyrophosphate phosphoribosyltransferase | Orotate + 5-Phospho-alpha-D-ribose 1-diphosphate → Orotidine 5-phosphate + Diphosphate | cytosol | 2.4.2.10 | Citrobacter_amalonaticus_YG6__.RAST.CDS.641 | -
OMPDC: Orotidine-5-Phosphate Decarboxylase | proton + Orotidine 5-phosphate → Carbon dioxide + UMP | cytosol | 4.1.1.23 | Citrobacter_amalonaticus_YG6__.RAST.CDS.3211 | -
DHORD5: dihydroorotic acid (menaquinone-8) | (S)-dihydroorotate + Menaquinone 8 → Menaquinol 8 + Orotate | cytosol | 1.3.5.2 | Citrobacter_amalonaticus_YG6__.RAST.CDS.2341 | -
URIK1: Uridine Kinase (ATP:Uridine) | ATP + Uridine → ADP + proton + UMP | cytosol | 2.7.1.213, 2.7.1.48 | Citrobacter_amalonaticus_YG6__.RAST.CDS.4496 | -
URIK10: cytidine kinase (dCTP:Cytidine) | Cytidine + dCTP → CMP + dCDP + proton | cytosol | 2.7.1.48 | Citrobacter_amalonaticus_YG6__.RAST.CDS.4496 | -
URIK11: cytidine kinase (dUTP:Cytidine) | Cytidine + dUTP → CMP + dUDP + proton | cytosol | 2.7.1.48 | Citrobacter_amalonaticus_YG6__.RAST.CDS.4496 | -
URIK12: cytidine kinase (dATP:Cytidine) | Cytidine + dATP → CMP + dADP + proton | cytosol | 2.7.1.48 | Citrobacter_amalonaticus_YG6__.RAST.CDS.4496 | -
URIK13: cytidine kinase (dGTP:Cytidine) | Cytidine + dGTP → CMP + dGDP + proton | cytosol | 2.7.1.48 | Citrobacter_amalonaticus_YG6__.RAST.CDS.4496 | -
URIK14: cytidine kinase (dTTP:Cytidine) | Cytidine + dTTP → CMP + dTDP + proton | cytosol | 2.7.1.48 | Citrobacter_amalonaticus_YG6__.RAST.CDS.4496 | -
URIK2: uridine kinase (GTP:Uridine) | GTP + Uridine → GDP + proton + UMP | cytosol | 2.7.1.48 | Citrobacter_amalonaticus_YG6__.RAST.CDS.4496 | -
URIK3: uridine kinase (ITP:Uridine) | ITP(3-) + Uridine → proton + IDP(3-) + UMP | cytosol | 2.7.1.48 | Citrobacter_amalonaticus_YG6__.RAST.CDS.4496 | -
URIK4: uridine kinase (UTP:Uridine) | Uridine + UTP → proton + UDP + UMP | cytosol | 2.7.1.48 | Citrobacter_amalonaticus_YG6__.RAST.CDS.4496 | -
URIK5: uridine kinase (dCTP:Uridine) | dCTP + Uridine → dCDP + proton + UMP | cytosol | 2.7.1.48 | Citrobacter_amalonaticus_YG6__.RAST.CDS.4496 | -
URIK6: uridine kinase (dUTP:Uridine) | dUTP + Uridine → dUDP + proton + UMP | cytosol | 2.7.1.48 | Citrobacter_amalonaticus_YG6__.RAST.CDS.4496 | -
URIK7: uridine kinase (dATP:Uridine) | dATP + Uridine → dADP + proton + UMP | cytosol | 2.7.1.48 | Citrobacter_amalonaticus_YG6__.RAST.CDS.4496 | -
URIK8: uridine kinase (dGTP:Uridine) | dGTP + Uridine → dGDP + proton + UMP | cytosol | 2.7.1.48 | Citrobacter_amalonaticus_YG6__.RAST.CDS.4496 | -
URIK9: uridine kinase (dTTP:Uridine) | dTTP + Uridine → dTDP + proton + UMP | cytosol | 2.7.1.48 | Citrobacter_amalonaticus_YG6__.RAST.CDS.4496 | -
YUMPS: yUMP synthetase | alpha-D-Ribose 5-phosphate + uracil ⇌ Water + Pseudouridine 5-phosphate | cytosol | 4.2.1.70 | (Citrobacter_amalonaticus_YG6__.RAST.CDS.4268 and Citrobacter_amalonaticus_YG6__.RAST.CDS.191) or ((Citrobacter_amalonaticus_YG6__.RAST.CDS.3528 or Citrobacter_amalonaticus_YG6__.RAST.CDS.4138) and Citrobacter_amalonaticus_YG6__.RAST.CDS.4405 and Citrobacter_amalonaticus_YG6__.RAST.CDS.3052 and Citrobacter_amalonaticus_YG6__.RAST.CDS.3197 and Citrobacter_amalonaticus_YG6__.RAST.CDS.2565 and Citrobacter_amalonaticus_YG6__.RAST.CDS.2617) | -